# Brast01G319500 targets

Organism: Brachypodium stacei
Source: PlantRegMap
Method: promoter scan with the factor's binding motif, no further support

Genes with the motif in their promoter (271):
Brast01G005600, Brast01G008900, Brast01G012800, Brast01G012900, Brast01G018600, Brast01G028600, Brast01G068200, Brast01G069500, Brast01G073700, Brast01G086300, Brast01G089400, Brast01G095700, Brast01G103400, Brast01G120600, Brast01G132000, Brast01G145200, Brast01G145300, Brast01G159300, Brast01G162300, Brast01G173500, Brast01G183100, Brast01G195300, Brast01G202200, Brast01G208000, Brast01G230500,
Brast01G239100, Brast01G258100, Brast01G262400, Brast01G277500, Brast01G290200, Brast01G297200, Brast01G374300, Brast01G374800, Brast01G377000, Brast01G384500, Brast01G385900, Brast01G386400, Brast01G390200, Brast01G391300, Brast01G395200, Brast01G405600, Brast02G000600, Brast02G014900, Brast02G037200, Brast02G058400, Brast02G068900, Brast02G076900, Brast02G079200, Brast02G090500, Brast02G093000,
Brast02G093500, Brast02G098300, Brast02G114200, Brast02G146900, Brast02G171500, Brast02G172800, Brast02G176300, Brast02G210100, Brast02G217100, Brast02G230600, Brast02G230700, Brast02G238100, Brast02G242600, Brast02G259800, Brast02G264200, Brast02G290800, Brast02G293900, Brast02G331300, Brast02G335500, Brast02G355000, Brast02G360200, Brast02G374100, Brast03G005300, Brast03G005700, Brast03G006500,
Brast03G009100, Brast03G020400, Brast03G026800, Brast03G035500, Brast03G051100, Brast03G063100, Brast03G067500, Brast03G073400, Brast03G076000, Brast03G080300, Brast03G086800, Brast03G090300, Brast03G117300, Brast03G150200, Brast03G151500, Brast03G151600, Brast03G161000, Brast03G168400, Brast03G184200, Brast03G193700, Brast03G196400, Brast03G196600, Brast03G198700, Brast03G208200, Brast03G235900,
Brast03G243600, Brast03G253700, Brast03G258800, Brast03G258900, Brast03G264100, Brast03G266200, Brast03G294000, Brast03G296700, Brast04G022000, Brast04G082000, Brast04G086300, Brast04G089400, Brast04G103400, Brast04G112600, Brast04G119100, Brast04G124400, Brast04G143300, Brast04G144100, Brast04G182400, Brast04G217400, Brast04G220600, Brast04G231200, Brast04G234500, Brast04G235600, Brast04G237700,
Brast04G243300, Brast04G252500, Brast04G269000, Brast04G269600, Brast04G280200, Brast04G312100, Brast04G315700, Brast04G317600, Brast04G343600, Brast05G018300, Brast05G019600, Brast05G032400, Brast05G038800, Brast05G042400, Brast05G048100, Brast05G055400, Brast05G071600, Brast05G086600, Brast05G103100, Brast05G116800, Brast05G125300, Brast05G127600, Brast05G150700, Brast05G153100, Brast05G174500,
Brast05G201500, Brast05G218900, Brast05G235600, Brast05G238800, Brast05G239000, Brast05G240700, Brast05G251200, Brast05G261600, Brast05G270800, Brast05G277100, Brast05G280100, Brast05G281200, Brast05G283200, Brast05G290700, Brast06G006900, Brast06G010000, Brast06G012700, Brast06G034700, Brast06G063000, Brast06G088600, Brast06G102700, Brast06G116700, Brast06G123600, Brast06G136400, Brast06G152700,
Brast06G169900, Brast06G184100, Brast06G186600, Brast06G187700, Brast06G189600, Brast06G205200, Brast06G235100, Brast06G242200, Brast06G247600, Brast07G005300, Brast07G011200, Brast07G017800, Brast07G017900, Brast07G018500, Brast07G018600, Brast07G022900, Brast07G029600, Brast07G039300, Brast07G042000, Brast07G056600, Brast07G066300, Brast07G072300, Brast07G077700, Brast07G088800, Brast07G094100,
Brast07G098200, Brast07G129300, Brast07G140600, Brast07G150700, Brast07G155700, Brast07G167600, Brast07G209600, Brast07G211200, Brast07G235300, Brast08G006600, Brast08G018500, Brast08G019700, Brast08G023000, Brast08G041200, Brast08G045500, Brast08G071300, Brast08G073600, Brast08G076800, Brast08G102800, Brast08G107000, Brast08G113500, Brast08G118000, Brast08G139200, Brast08G144200, Brast08G144400,
Brast08G162800, Brast08G204500, Brast08G219700, Brast08G220900, Brast08G224500, Brast08G227000, Brast08G233000, Brast08G237100, Brast08G238400, Brast08G238900, Brast09G013900, Brast09G019500, Brast09G028300, Brast09G045500, Brast09G088400, Brast09G119200, Brast09G159400, Brast09G162900, Brast09G205500, Brast09G207500, Brast09G213900, Brast09G215200, Brast09G223400, Brast09G246600, Brast09G269900,
Brast09G271500, Brast10G002100, Brast10G006200, Brast10G008900, Brast10G023200, Brast10G024100, Brast10G026800, Brast10G035800, Brast10G039200, Brast10G040800, Brast10G054200, Brast10G070000, Brast10G101500, Brast10G131200, Brast10G141800, Brast10G147800, Brast10G150000, Brast10G170800, Brast10G183600, Brast10G186200, Brast10G192300
